# LPERR05G13650 targets

Organism: Leersia perrieri
Source: PlantRegMap
Method: promoter motif matches that lie in conserved elements or pass the FunTFBS conservation filter

Targets with a functional binding site (FunTFBS) (9):
LPERR01G03390, LPERR12G00710, LPERR01G09390, LPERR08G04640, LPERR07G05070, LPERR02G21010, LPERR05G09930, LPERR01G11860, LPERR01G03380

Targets with a motif in a conserved element (50):
EPlLPEG00000000012, EPlLPEG00000000020, EPlLPEG00000001446, LPERR01G05100, LPERR01G11660, LPERR01G25180, LPERR01G28730, LPERR01G31330, LPERR02G01660, LPERR02G04890, LPERR02G07480, LPERR02G07500, LPERR02G13370, LPERR02G17480, LPERR02G17910, LPERR02G19470, LPERR02G22070, LPERR02G30420, LPERR03G03950, LPERR03G09370, LPERR03G10060, LPERR03G13110, LPERR03G17240, LPERR03G23010, LPERR03G28760,
LPERR04G08730, LPERR04G15970, LPERR04G16830, LPERR04G21690, LPERR04G23840, LPERR05G00990, LPERR05G07990, LPERR05G20350, LPERR06G07830, LPERR06G11310, LPERR07G02250, LPERR08G03510, LPERR08G11990, LPERR08G20450, LPERR09G09050, LPERR09G12090, LPERR09G12520, LPERR10G14850, LPERR11G05900, LPERR11G08010, LPERR11G12230, LPERR12G03690, LPERR12G07490, LPERR12G11310, LPERR12G15560
